Organism: Hornefia porci. Proteins placed by automatic annotation (unreviewed entries).

Sub-pathway: L-valine from pyruvate
Step 1 of 4: acetolactate synthase (EC 2.2.1.6). Genes: BHK98_00135 (A0A1Q9JES4), BHK98_12080 (A0A1Q9JKN5), BHK98_12075 (A0A1Q9JKR1), BHK98_00140 (A0A1Q9JKY7)
  2 pyruvate + H(+) = (2S)-2-acetolactate + CO2 [RHEA:25249]
Step 2 of 4: ketol-acid reductoisomerase (NADP(+)) (EC 1.1.1.86); ketol-acid reductoisomerase [NAD(P)(+)] (EC 1.1.1.383). Genes: ilvC (BHK98_00145, A0A1Q9JEL9)
  (2R)-2,3-dihydroxy-3-methylbutanoate + NADP(+) = (2S)-2-acetolactate + NADPH + H(+) [RHEA:22068]
  (2R,3R)-2,3-dihydroxy-3-methylpentanoate + NADP(+) = (S)-2-ethyl-2-hydroxy-3-oxobutanoate + NADPH + H(+) [RHEA:13493]
Step 3 of 4: dihydroxy-acid dehydratase (EC 4.2.1.9). Genes: ilvD (BHK98_00150, A0A1Q9JEL5)
  (2R)-2,3-dihydroxy-3-methylbutanoate = 3-methyl-2-oxobutanoate + H2O [RHEA:24809]
  (2R,3R)-2,3-dihydroxy-3-methylpentanoate = (S)-3-methyl-2-oxopentanoate + H2O [RHEA:27694]
Step 4 of 4: branched-chain-amino-acid transaminase (EC 2.6.1.42). Genes: BHK98_00580 (A0A1Q9JEV0)
  L-leucine + 2-oxoglutarate = 4-methyl-2-oxopentanoate + L-glutamate [RHEA:18321]
  L-isoleucine + 2-oxoglutarate = (S)-3-methyl-2-oxopentanoate + L-glutamate [RHEA:24801]
  L-valine + 2-oxoglutarate = 3-methyl-2-oxobutanoate + L-glutamate [RHEA:24813]

Pathway: L-valine biosynthesis (amino-acid biosynthesis) in Hornefia porci.
